A KEGG organism pathway
Organism: Capsicum annuum (peppers) (Eukaryotes > Plants > Eudicots > Nightshade family)
Projected from a reference pathway through KEGG orthologs, so not all of it need apply to this organism.

Reaction sequence 1 (genes listed for only part of it):
(1) Pyruvate => (R)-2-Methylmalate. Reaction R07399. No gene is listed for this step.
(2) (R)-2-Methylmalate <=> 2-Methylmaleate. (R)-2-Methylmalate <=> 2-Methylmaleate + H2O (R03896, EC 4.2.1.35). Catalysed by 3-isopropylmalate/(R)-2-methylmalate dehydratase large subunit: 107864577, 107868440, 124893901; 3-isopropylmalate/(R)-2-methylmalate dehydratase small subunit: 107872937.
(3) 2-Methylmaleate <=> D-erythro-3-Methylmalate. 2-Methylmaleate + H2O <=> D-erythro-3-Methylmalate (R03898, EC 4.2.1.35). Catalysed by 3-isopropylmalate/(R)-2-methylmalate dehydratase large subunit: 107864577, 107868440, 124893901; 3-isopropylmalate/(R)-2-methylmalate dehydratase small subunit: 107872937.
(4) D-erythro-3-Methylmalate <=> 2-Oxobutanoate. 2-Oxobutanoate + CO2 + NADH + H+ <=> D-erythro-3-Methylmalate + NAD+ (R00994, EC 1.1.1.85). Catalysed by 3-isopropylmalate dehydrogenase: 107856744.

Further reactions:
  Pyruvate => (S)-2-Acetolactate. (S)-2-Acetolactate + CO2 <=> 2 Pyruvate (R00226, EC 2.2.1.6). Catalysed by acetolactate synthase I/II/III large subunit: 107873020, 107853330; acetolactate synthase I/III small subunit: 107863691, 107850416.

The pathway described above: C5-Branched dibasic acid metabolism - Capsicum annuum (peppers)
KEGG pathway cann00660
Class: Metabolism > Carbohydrate metabolism
